Organism: Agromyces albus. Proteins placed by automatic annotation (unreviewed entries).

Sub-pathway: D-fructose 6-phosphate from N-acetylneuraminate
Step 5 of 5: glucosamine-6-phosphate deaminase (EC 3.5.99.6). Genes: nagB (ESP51_11305, A0A4Q2KVU2)
  alpha-D-glucosamine 6-phosphate + H2O = beta-D-fructose 6-phosphate + NH4(+) [RHEA:12172]

Pathway: N-acetylneuraminate degradation (amino-sugar metabolism) in Agromyces albus.
